MapMan bin: External stimuli response > temperature
Species: Davidia involucrata
Database: MapMan bin assignment (PLAZA 5.0)
Identifier: 26.4
Parent bin: External stimuli response
Child terms with annotated genes: External stimuli response > temperature > sensing and signalling (8); External stimuli response > temperature > heat response (11); External stimuli response > temperature > cold response (13)

External stimuli response > temperature > sensing and signalling (8):
Dinv03628, Dinv11489, Dinv15165, Dinv21517, Dinv32210, Dinv32297, Dinv33808, Dinv44284

External stimuli response > temperature > heat response (11):
- Dinv17251
- Dinv17401
- Dinv28984
- Dinv27138
- Dinv33813
- Dinv11482
- Dinv25242
- Dinv16457
- Dinv29147
- Dinv29067
- Dinv22790

External stimuli response > temperature > cold response (13):
Dinv04947, Dinv13734, Dinv23212, Dinv25620, Dinv27355, Dinv28493, Dinv29126, Dinv33285, Dinv33640, Dinv37694, Dinv39012, Dinv40094, Dinv41961
